Organism: Sphingobacterium zhuxiongii. Proteins placed by automatic annotation (unreviewed entries).

Sub-pathway: pyridoxine 5'-phosphate from D-erythrose 4-phosphate
Step 3 of 5: phosphoserine transaminase (EC 2.6.1.52). Genes: serC (GFH32_08160, A0A5Q0QBQ4)
  4-(phosphooxy)-L-threonine + 2-oxoglutarate = (R)-3-hydroxy-2-oxo-4-phosphooxybutanoate + L-glutamate [RHEA:16573]
  O-phospho-L-serine + 2-oxoglutarate = 3-phosphooxypyruvate + L-glutamate [RHEA:14329]
Step 5 of 5: pyridoxine 5'-phosphate synthase (EC 2.6.99.2). Genes: pdxJ (GFH32_01800, A0A5Q0QD67)
  3-amino-2-oxopropyl phosphate + 1-deoxy-D-xylulose 5-phosphate = pyridoxine 5'-phosphate + phosphate + 2 H2O + H(+) [RHEA:15265]

Pathway: pyridoxine 5'-phosphate biosynthesis (cofactor biosynthesis) in Sphingobacterium zhuxiongii.
